# Histidine metabolism - Pseudoalteromonas issachenkonii
KEGG pathway pia00340
Organism: Pseudoalteromonas issachenkonii (Prokaryotes > Bacteria > other Gammaproteobacteria > Pseudoalteromonas)
Derived from the reference map by orthology, which does not show that the pathway is active here.
Only part of this genome's gene assignments is listed here.
Class: Metabolism > Amino acid metabolism

## Reactions
  5-Phospho-alpha-D-ribose 1-diphosphate <=> 1-(5-Phospho-D-ribosyl)-ATP. 1-(5-Phospho-D-ribosyl)-ATP + Diphosphate <=> ATP + 5-Phospho-alpha-D-ribose 1-diphosphate (R01071, EC 2.4.2.17). Catalysed by ATP phosphoribosyltransferase: PI2015_3584.
  N-(5'-Phospho-D-1'-ribulosylformimino)-5-amino-1-(5''-phospho-D-ribosyl)-4-imidazolecarboxamide => D-erythro-1-(Imidazol-4-yl)glycerol 3-phosphate. N-(5'-Phospho-D-1'-ribulosylformimino)-5-amino-1-(5''-phospho-D-ribosyl)-4-imidazolecarboxamide + L-Glutamine <=> D-erythro-1-(Imidazol-4-yl)glycerol 3-phosphate + 1-(5'-Phosphoribosyl)-5-amino-4-imidazolecarboxamide + L-Glutamate (R04558, EC 4.3.2.10). Catalysed by imidazole glycerol-phosphate synthase subunit HisF: PI2015_3572.
  L-Histidine => Urocanate. L-Histidine <=> Urocanate + Ammonia (R01168, EC 4.3.1.3). Catalysed by histidine ammonia-lyase: PI2015_0279.
  N-Methylhistamine => Methylimidazole acetaldehyde. N-Methylhistamine + H2O + Oxygen <=> Methylimidazole acetaldehyde + Ammonia + Hydrogen peroxide (R04674, EC 1.4.3.4). Catalysed by monoamine oxidase: PI2015_1668.

## Modules complete in this genome
  Histidine degradation, histidine => N-formiminoglutamate => glutamate (M00045)
